Solute transport > carrier-mediated transport > CPA superfamily > CPA-2 family > proton:potassium cation antiporter (KEA)
Populus trichocarpa, MapMan bin assignment (PLAZA 5.0)

Identifier: 24.2.8.2.2
Parent bin: Solute transport > carrier-mediated transport > CPA superfamily > CPA-2 family

Genes assigned to this bin (7):
LOC7461755, LOC7462263, LOC7463748, LOC7464918, LOC7469675, LOC7476771, LOC7482174
